Target: Cryz
Organism: Mus musculus (translated from human by orthology)
Evidence: text mining, prediction, high-throughput screens or automatic expansion of pathway diagrams; not curated as such by hand
Identifier: P47199
Protein name: Zeta-crystallin

Text-mined or predicted regulation:
1. Esr2 (Estrogen receptor beta) induces transcription of Cryz [ExTRI, RegNetwork, TRED, DoRothEA confidence D; PMID 9738013]
2. Mafg (Transcription factor MafG) induces transcription of Cryz [ExTRI; PMID 12149651]
3. Mafk (Transcription factor MafK) induces transcription of Cryz [ExTRI; PMID 12149651]
4. Nfe2l2 (Nuclear factor erythroid 2-related factor 2) induces transcription of Cryz [ExTRI; PMID 21638050]
5. Nrl (Neural retina-specific leucine zipper protein) induces transcription of Cryz [ExTRI; PMID 9528779]
6. Pax6 (Paired box protein Pax-6) induces transcription of Cryz [ExTRI; PMID 7753863]
7. Transcription factors without a cited paper, each regulates transcription of Cryz: Cebpa, Ctcf, Fos, Foxa1, Stat1 [PAZAR, DoRothEA confidence D]; Nfkb1, Tcf12, Yy1 [ENCODE-proximal]